# beta-Alanine metabolism - Luteipulveratus mongoliensis
KEGG pathway lmoi00410
Organism: Luteipulveratus mongoliensis (Prokaryotes > Bacteria > Actinomycetota > Luteipulveratus)
The steps and any description are KEGG's general ones. This genome's genes are matched to them by orthology.
Class: Metabolism > Metabolism of other amino acids

Reactions:
- Propanoyl-CoA <=> Propenoyl-CoA. Propanoyl-CoA + Oxygen <=> Propenoyl-CoA + Hydrogen peroxide (R12356, EC 1.3.3.6). Catalysed by acyl-CoA oxidase: VV02_21660.
- Propenoyl-CoA <=> 3-Hydroxypropionyl-CoA. 3-Hydroxypropionyl-CoA <=> Propenoyl-CoA + H2O (R03045, EC 4.2.1.17). Catalysed by enoyl-CoA hydratase: VV02_19145; 3-hydroxyacyl-CoA dehydrogenase / enoyl-CoA hydratase / 3-hydroxybutyryl-CoA epimerase: VV02_00105.
- 3-Oxopropanoate => Acetyl-CoA. 3-Oxopropanoate + CoA + NAD+ <=> Acetyl-CoA + CO2 + NADH + H+ (R00705, EC 1.2.1.18, 1.2.1.27). Catalysed by malonate-semialdehyde dehydrogenase (acetylating) / methylmalonate-semialdehyde dehydrogenase: VV02_18455.
- 3-Oxopropanoate => Acetyl-CoA. 3-Oxopropanoate + CoA + NADP+ <=> Acetyl-CoA + CO2 + NADPH + H+ (R00706, EC 1.2.1.18). Catalysed by malonate-semialdehyde dehydrogenase (acetylating) / methylmalonate-semialdehyde dehydrogenase: VV02_18455.
- beta-Alanine <=> 3-Oxopropanoate. beta-Alanine + 2-Oxoglutarate <=> 3-Oxopropanoate + L-Glutamate (R00908, EC 2.6.1.19, 2.6.1.55). Catalysed by 4-aminobutyrate aminotransferase: VV02_11270; 4-aminobutyrate aminotransferase / (S)-3-amino-2-methylpropionate transaminase / 5-aminovalerate transaminase: VV02_19895; taurine---2-oxoglutarate transaminase: VV02_18470.
- beta-Alanine => Pantothenate. ATP + (R)-Pantoate + beta-Alanine <=> AMP + Diphosphate + Pantothenate (R02473, EC 6.3.2.1). Catalysed by pantoate--beta-alanine ligase: VV02_01100.
- L-Aspartate => beta-Alanine. L-Aspartate <=> beta-Alanine + CO2 (R00489, EC 4.1.1.11). Catalysed by aspartate 1-decarboxylase: VV02_20585.
- 5,6-Dihydrouracil <=> 3-Ureidopropionate. 5,6-Dihydrouracil + H2O <=> 3-Ureidopropionate (R02269, EC 3.5.2.2). Catalysed by dihydropyrimidinase: VV02_18445.
- 3-Ureidopropionate <=> beta-Alanine. 3-Ureidopropionate + H2O <=> beta-Alanine + CO2 + Ammonia (R00905, EC 3.5.1.6). Catalysed by beta-ureidopropionase: VV02_18435; beta-ureidopropionase / N-carbamoyl-L-amino-acid hydrolase: VV02_04860.
- 3-Aminopropanal => beta-Alanine. 3-Aminopropanal + NAD+ + H2O <=> beta-Alanine + NADH + H+ (R00904, EC 1.2.1.3). Catalysed by aldehyde dehydrogenase (NAD+): VV02_05065, VV02_10170.
- 4-Aminobutyraldehyde => 4-Aminobutanoate. 4-Aminobutyraldehyde + NAD+ + H2O <=> 4-Aminobutanoate + NADH + H+ (R02549, EC 1.2.1.3). Catalysed by aldehyde dehydrogenase (NAD+): VV02_05065, VV02_10170.
